D-ribose degradation in Mycobacterium tuberculosis H37Ra

Class: Carbohydrate metabolism. Proteins placed by automatic annotation (unreviewed entries).

Sub-pathway: D-ribose 5-phosphate from beta-D-ribopyranose
Step 2 of 2: ribokinase (EC 2.7.1.15). Genes: rbsK (MRA_2462, A5U5D2)
  D-ribose + ATP = D-ribose 5-phosphate + ADP + H(+) [RHEA:13697]
